Methionine Metabolism in Thermincola ferriacetica Z 0001
Subsystem of EMBL GEMs Thermincola ferriacetica Z 0001, a genome-scale metabolic model of Thermincola ferriacetica Z 0001. It holds 10 reactions and 10 genes.
The model file names no subsystems; reactions are grouped by the subsystem or pathway that their identifiers have in BiGG, VMH, KEGG or MetaCyc, so a group may be only a fragment of its pathway.

reaction | equation | compartment | EC | gene rule | PMID
AHCi: Adenosylhomocysteinase | S-Adenosyl-L-homocysteine + H2O <=> Adenosine + L-Homocysteine | cytosol | 3.3.1.1 | WP_083436849.1 | -
METS: Methionine synthase | 5-Methyltetrahydrofolate + L-Homocysteine => H+ + L-Methionine + 5,6,7,8-Tetrahydrofolate | cytosol | 2.1.1.13 | WP_013118983.1 or WP_013120044.1 or WP_052217365.1 or WP_052218338.1 | -
METAT: Methionine adenosyltransferase | ATP + H2O + L-Methionine => S-Adenosyl-L-methionine + Phosphate + Diphosphate | cytosol | 2.5.1.6 | WP_052218718.1 | -
METGL: Methionine g lyase | H2O + L-Methionine => 2-Oxobutanoate + Ammonium + Methanethiol | cytosol | 4.4.1.11 | WP_052216741.1 | -
HSERTA: Homoserine O trans acetylase | Acetyl-CoA + L-Homoserine <=> CoA + O Acetyl L homoserine | cytosol | 2.3.1.31 | WP_052216911.1 or WP_052216912.1 | -
AHSERL2: O acetylhomoserine  thiol  lyase | Hydrogen sulfide + O Acetyl L homoserine => Acetate + H+ + L-Homocysteine | cytosol | 2.5.1.49 | WP_052216911.1 or WP_052216950.1 | -
HSST: Homoserine O-succinyltransferase | L-Homoserine + Succinyl-CoA => CoA + O-Succinyl-L-homoserine | cytosol | 2.3.1.46 | WP_052216912.1 | -
SHSL1: O-succinylhomoserine lyase (L-cysteine) | L-Cysteine + O-Succinyl-L-homoserine => L-Cystathionine + H+ + Succinate | cytosol | 2.5.1.48 | WP_052216911.1 | -
CYSTGL: Cystathionine g lyase | L-Cystathionine + H2O => 2-Oxobutanoate + L-Cysteine + Ammonium | cytosol | 4.4.1.1 | - | -
SHSL2r: O-succinylhomoserine lyase (H2S) | Hydrogen sulfide + O-Succinyl-L-homoserine => H+ + L-Homocysteine + Succinate | cytosol | 2.5.1.48 | WP_052216911.1 | -

Genes: WP_083436849.1, WP_052216911.1, WP_052216950.1, WP_052216912.1, WP_052218718.1, WP_052216741.1, WP_013118983.1, WP_013120044.1, WP_052217365.1, WP_052218338.1